L-isoleucine biosynthesis in Flavobacterium cerinum

Class: Amino-acid biosynthesis. Proteins placed by automatic annotation (unreviewed entries).

Sub-pathway: L-isoleucine from 2-oxobutanoate
Step 4 of 4: branched-chain-amino-acid transaminase (EC 2.6.1.42). Genes: EPI11_16375 (A0A3S4STN8)
  L-leucine + 2-oxoglutarate = 4-methyl-2-oxopentanoate + L-glutamate [RHEA:18321]
  L-valine + 2-oxoglutarate = 3-methyl-2-oxobutanoate + L-glutamate [RHEA:24813]
  L-isoleucine + 2-oxoglutarate = (S)-3-methyl-2-oxopentanoate + L-glutamate [RHEA:24801]
